EMBL GEMs Amycolatopsis benzoatilytica AK 16 65: Exchange and demand reactions
Organism: Amycolatopsis benzoatilytica AK 16 65
180 reactions.

Boundary reactions, extracellular space, both ways: D-Glucose; H2O; 2-Dehydro-D-gluconate; H+; 2 Hydroxymethyl phenol; 2-Phosphoglycolate; 3,4-Dihydroxybenzoate; L-Leucine; 3 Hydroxyphenylacetic acid; 4-Hydroxybenzaldehyde; 4-Hydroxybenzoate; L-Alanine; Chloride; L-Arabinose; L Arabinitol; 4-Aminobutanoate; Acetaldehyde; N-Acetyl-D-glucosamine; Choline; N-Acetylneuraminate; Phosphate; Acetyl-cystine-bimane; Adenosine; Inosine; Ammonium; Acetamide; Agmatine; 2-Oxoglutarate; L-Malate; D-Alanyl-D-alanine; L-Asparagine; D-Alanine; L-Glutamine; Glycine; L-Serine; L-Threonine; L-Arginine; Allantoin; AMP; Cys-Gly; Maltose; D Arabinose; Fe3+; Arbutin; L-Lysine; Ornithine; L-Phenylalanine; Potassium; L-Proline; Beta-Alanine; Cellobiose; Bimane; Butanesulfonate; Benzaldehyde; Benzoate; Calcium; Citrate; Magnesium; Mn2+; Co2+; Zinc; Succinate; CMP; CO2; L-Carnitine; Cytosine; Cu2+; O2; L-Cystathionine; L-Glutamate; Deoxyadenosine; DAMP; Decanoate (n-C10:0); DCMP; Deoxycytidine; 2-Dehydro-3-deoxy-D-gluconate; DGMP; Deoxyguanosine; D-Serine; DTMP; D-Galacturonate; Ethanolamine; Ethanesulfonate; Fe2+; Enterochelin; Ferrioxamine-B-fe; Ferrioxamine-B; Folate; D-Fructose; Fumarate; Glycerophosphoglycerol; D-Galactose; D-Galactonate; Galactitol; Reduced glutathione; D-Gluconate; D Gluconate; D-Glucuronate; Glycerol 3-phosphate; D-Glyceraldehyde; Glycine betaine; Glycerol; GMP; Guanosine; Guanine; Hydrogen sulfide; Protoheme; Hexanesulfonate; L-Histidine; 4-Hydroxyphenylacetate; Hydroquinone; Hypoxanthine; Taurine; Isocitrate; L-Idonate; IMP; Myo-Inositol; Isethionic acid; Alpha L Arabinan; Lactose; L-Lactate; Laminaribiose; Laminarin (n=30 repeat units, beta -1,3 glc); D-Malate; Maltoheptaose; Mannotetraose; Two linked disacharide pentapeptide murein units (uncrosslinked, middle of chain); Two disacharide linked murein units, pentapeptide crosslinked tetrapeptide (A2pm->D-ala) (middle of chain); Two disacharide linked murein units, pentapeptide corsslinked tripeptide (A2pm->A2pm) (middle of chain); Three linked disacharide pentapeptide murein units (uncrosslinked, middle of chain); Three disacharide linked murein units (pentapeptide crosslinked tetrapeptide (A2pm->D-ala) tetrapeptide corsslinked tetrapeptide (A2pm->D-ala)) (middle of chain); Melibiose; Undecaprenyl-diphospho-N-acetylmuramoyl-(N-acetylglucosamine)-L-ala-D-glu-meso-2,6-diaminopimeloyl-D-ala-D-ala; Undecaprenyl diphosphate; Nitrite; UMP; Nitrate; Nitric oxide; Uridine; Undecaprenyl diphosphate galactose-rhamnose-mannose-abequose-acetyl; Octanoate (n-C8:0); Phenylacetic acid; Phthiocerol dimycocerosate A (Mtb); (R)-Pantothenate; Propionate (n-C3:0); Phosphonate; L-Prolinylglycine; Putrescine; P-methyltoluene; Pyruvate.

Boundary reactions, extracellular space, both ways: Sulfate; Urate; L-Tryptophan; L-Tyrosine; Ribitol; Spermidine; Urea; D-Ribose; L-Rhamnose; Salmochelin-S4-Fe-III; Salmochelin-S4; Salicin; D-Sorbitol; Shikimate; Sulfur; D-tartrate; L-tartrate; Thymidine; Trehalose; Thiosulfate; Uracil; Vanillate; Xanthine; Xanthosine 5'-phosphate; Xanthosine; D-Xylose.

Boundary reactions, cytosol, leaves the system: 4-Hydroxy-benzyl alcohol; 5'-deoxyribose; Lipoate (protein bound); Siroheme.